Primary root development

Organism: Ipomoea triloba
Source: Plant Reactome R-ITR-9030654; GO: primary root development (GO:0080022)

Inferred computationally, by protein orthology, from the curated rice pathway; names of forms and residue numbers follow that pathway's proteins.

Part of: Root structure development

Steps (the source gives no order):

Reaction 1: Expression of CINV1
Outputs: Homologues of CINV1
Compartment: cytosol
Where:
  Homologues of CINV1 = any of itb04g20810, itb04g20800, LOC116002399, itb05g00850

Reaction 2: Expression of DGL1
Outputs: Homologues of DGL1
Compartment: nucleoplasm
Where:
  Homologues of DGL1 = any of LOC116011718, LOC116016459

Reaction 3: Expression of GATB
Outputs: Homologues of GATB
Compartment: mitochondrial matrix
Where:
  Homologues of GATB = any of itb14g11070, itb04g16360

Reaction 4: Expression of GLU3
Outputs: LOC116023276
Compartment: plasma membrane

Reaction 5: Expression of GNA1
Outputs: Homologues of glucosamine 6-phosphate N-acetyltransferase (LOC_Os09g31310.1)
Compartment: cytosol
Where:
  Homologues of glucosamine 6-phosphate N-acetyltransferase (LOC_Os09g31310.1) = any of LOC116033225, LOC116005499

Reaction 6: Expression of MOGS
Outputs: LOC116025923
Compartment: endoplasmic reticulum membrane

Reaction 7: Expression of SHB
Outputs: LOC116031640
Compartment: nucleoplasm

Reaction 8: Expression of SPR1
Outputs: itb08g11830
Compartment: mitochondrion

Reaction 9: Expression of TOP1
Outputs: LOC116029321
Compartment: nucleoplasm

Reaction 10: Expression of ORC3
Outputs: LOC116012339
Compartment: nucleoplasm

Reaction 11: Proteosomal degradation of IAA13
Inputs: Homologues of OsIAA11
Compartment: nucleoplasm
Where:
  Homologues of OsIAA11 = any of LOC116002801, LOC116004547, LOC116015001, LOC116031044, LOC116002479

Reaction 12: Expression of LBD1-8
Outputs: Homologues of LBD1-8
Compartment: nucleoplasm
Positive regulators: LOC116001226
Where:
  Homologues of LBD1-8 = any of itb07g16400, LOC116013965, LOC115999810, LOC116017068

Reaction 13: Binding of IAA13 to ARF19
Equation: LOC116001226 + Homologues of OsIAA11 → ARF19:IAA13
Compartment: nucleoplasm
Inhibitors (-): IAA
Where:
  ARF19:IAA13 = complex of LOC116001226, Homologues of OsIAA11
  IAA = indole-3-acetic acid

Members (26): LOC115999810, LOC116001226, LOC116002399, LOC116002479, LOC116002801, LOC116004547, LOC116005499, LOC116011718, LOC116012339, LOC116013965, LOC116015001, LOC116016459, LOC116017068, LOC116023276, LOC116025923, LOC116029321, LOC116031044, LOC116031640, LOC116033225, itb04g16360, itb04g20800, itb04g20810, itb05g00850, itb07g16400, itb08g11830, itb14g11070